A KEGG organism pathway
Organism: Crateriforma conspicua (Prokaryotes > Bacteria > Planctomycetota > Crateriforma)
Genes are placed on KEGG's reference pathway by orthology. The organism may not use every step.

Reaction sequence 1
(1) UDP-glucose => UDP-glucuronate. UDP-glucose + H2O + 2 NAD+ <=> UDP-glucuronate + 2 NADH + 2 H+ (R00286, EC 1.1.1.22). Catalysed by UDPglucose 6-dehydrogenase: tuaD (Mal65_01090).
(2) UDP-glucuronate <=> UDP-D-galacturonate (R01385, EC 5.1.3.6). Catalysed by UDP-glucuronate 4-epimerase: rfbB_1 (Mal65_21780), Mal65_43030.

Further reactions
* D-Glucuronate <=> L-Gulonate. L-Gulonate + NADP+ <=> D-Glucuronate + NADPH + H+ (R01481, EC 1.1.1.2). Catalysed by alcohol dehydrogenase (NADP+): Mal65_53180.
* L-Gulonate <=> L-Gulono-1,4-lactone. L-Gulono-1,4-lactone + H2O <=> L-Gulonate (R02933, EC 3.1.1.17). Catalysed by gluconolactonase: gnl_1 (Mal65_18010), gnl_2 (Mal65_25230).
* L-Ribulose 5-phosphate <=> D-Xylulose 5-phosphate (R05850, EC 5.1.3.4). Catalysed by L-ribulose-5-phosphate 4-epimerase: araD (Mal65_04560).
* D-Glucuronolactone <=> D-Glucarate. D-Glucuronolactone + NAD+ + 2 H2O <=> D-Glucarate + NADH + H+ (R02957, EC 1.2.1.3). Catalysed by aldehyde dehydrogenase (NAD+): puuC (Mal65_42090), feaB (Mal65_52180).
* 2,5-Dioxopentanoate <=> 2-Oxoglutarate. 2,5-Dioxopentanoate + NADP+ + H2O <=> 2-Oxoglutarate + NADPH + H+ (R00264, EC 1.2.1.26, 1.2.1.3). Catalysed by aldehyde dehydrogenase (NAD+): puuC, feaB; 2,5-dioxopentanoate dehydrogenase: aldH (Mal65_31880).
* D-Galactaro-1,4-lactone <=> 5-Dehydro-4-deoxy-D-glucarate (R10847, EC 5.5.1.27). Catalysed by D-galactarolactone cycloisomerase: yitF (Mal65_15810), dgoD (Mal65_52300).
* 2-Dehydro-3-deoxy-D-xylonate <=> 2,5-Dioxopentanoate. 2-Dehydro-3-deoxy-D-xylonate <=> 2,5-Dioxopentanoate + H2O (R09186, EC 4.2.1.141). Catalysed by 2-dehydro-3-deoxy-D-arabinonate dehydratase: Mal65_31870.

Name of this pathway: Ascorbate and aldarate metabolism - Crateriforma conspicua
KEGG pathway ccop00053
Class: Metabolism > Carbohydrate metabolism

Modules complete in this genome
* UDP-GlcA/GalA biosynthesis, UDP-Glc => UDP-GlcA => UDP-GalA (M00999)
